A KEGG organism pathway
Organism: Streptomyces longhuiensis (Prokaryotes > Bacteria > Actinomycetota > Streptomyces)
Derived from the reference map by orthology, which does not show that the pathway is active here.

Reactions
* Geranylgeranyl diphosphate => Prephytoene diphosphate. 2 Geranylgeranyl diphosphate <=> Diphosphate + Prephytoene diphosphate (R02065, EC 2.5.1.32). Catalysed by 15-cis-phytoene synthase: hpnD (LGI35_35495).
* Prephytoene diphosphate => 15-cis-Phytoene. Prephytoene diphosphate <=> Diphosphate + 15-cis-Phytoene (R04218, EC 2.5.1.32). Catalysed by 15-cis-phytoene synthase: hpnD.
* Prephytoene diphosphate => 15-cis-Phytoene. Prephytoene diphosphate <=> all-trans-Phytoene + Diphosphate (R07270, EC 2.5.1.32). Catalysed by 15-cis-phytoene synthase: hpnD.

Compounds on the reference map, across all species
Geranylgeranyl diphosphate; trans,trans-Farnesyl diphosphate; beta-Carotene; Prephytoene diphosphate; Presqualene diphosphate; all-trans-Phytoene; all-trans-Phytofluene; 15-cis-Phytoene; all-trans-zeta-Carotene; all-trans-Neurosporene; Lycopene; alpha-Carotene; beta-Zeacarotene; gamma-Carotene; Abscisate; Zeaxanthin; Antheraxanthin; Astaxanthin; Canthaxanthin; Capsanthin; Capsorubin; delta-Carotene; Zeinoxanthin; beta-Cryptoxanthin; Echinenone; Lutein; Neoxanthin; Neurosporaxanthin; Torulene; Violaxanthin; Strigol; Phaseic acid; 9'-cis-Neoxanthin; 9-cis-Violaxanthin; Xanthoxin; Xanthoxic acid; Abscisic aldehyde; Abscisic alcohol; 8'-Hydroxyabscisate; 9,9'-dicis-zeta-Carotene; 7,9,7',9'-tetracis-Lycopene; 1'-Hydroxy-gamma-carotene; 1'-Hydroxytorulene; 1'-Hydroxy-gamma-carotene glucoside; 1'-Hydroxy-gamma-carotene glucoside ester; 3,4-Dehydrolycopene; 3,4-Dehydrorhodopin; Anhydrorhodovibrin; Rhodovibrin; Hydroxyspirilloxanthin; Spirilloxanthin; 2-Ketospirilloxanthin; 2,2'-Diketospirilloxanthin; 3,4-Dihydroanhydrorhodovibrin; 3',4'-Dihydrorhodovibrin; 3,4,3',4'-Tetrahydrospirilloxanthin; Chloroxanthin; 3,4-Dihydrospheroidene; Demethylspheroidene; Spheroidene; Hydroxyspheroidene; Spheroidenone; Hydroxyspheroidenone; Chlorobactene; Hydroxychlorobactene; Hydroxychlorobactene glucoside; Hydroxychlorobactene glucoside ester; (2'S)-Deoxymyxol 2'-(2,4-di-O-methyl-alpha-L-fucoside); (3R,2'S)-Myxol 2'-(2,4-di-O-methyl-alpha-L-fucoside); (2'S)-Deoxymyxol 2'-alpha-L-fucoside; (3R,2'S)-Myxol 2'-alpha-L-fucoside; (3S,2'S)-4-Ketomyxol 2'-alpha-L-fucoside; Isorenieratene; 3'-Hydroxyechinenone; 3-Hydroxyechinenone; Phoenicoxanthin; Adonixanthin; Zeaxanthin diglucoside; Abscisic acid glucose ester; Dihydrophaseic acid; alpha-Cryptoxanthin; Thermocryptoxanthin; Thermozeaxanthin; Thermobiszeaxanthin; 4,4'-Diapophytoene; 4,4'-Diaponeurosporene; 4,4'-Diaponeurosporenic acid; Glucosyl-4,4'-diaponeurosporenoate; Staphyloxanthin; Rhodopinal; Rhodopinal glucoside; (2S,2'S)-Oscillol; (2S,2'S)-Oscillol 2,2'-di(alpha-L-fucoside); epsilon-Carotene; R.g.-Keto I; R.g.-Keto III; Thiothece-474; Okenone; Caloxanthin; Nostoxanthin; 7,8-Dihydro-beta-carotene; beta-Isorenieratene; Astaxanthin diester; Strigolactone ABC-rings; 5-Deoxystrigol; 7,9,9'-tricis-Neurosporene; 9,15,9'-tricis-zeta-Carotene; 15,9'-dicis-Phytofluene; 1-Hydroxy-1,2-dihydrolycopene; 4,4'-Diapolycopene; 4,4'-Diapolycopenedial; 4,4'-Diaponeurosporen-4-al; 4'-Apo-beta,psi-caroten-4'-al; 9-cis-beta-Carotene; 9-cis-10'-Apo-beta-carotenal; Carlactone; 4,4'-Diapolycopene-4,4'-dioate; Dihydroisopentenyldehydrorhodopin; Isopentenyldehydrorhodopin; Dihydrobisanhydrobacterioruberin; 1'-Hydroxy-1',2'-dihydro-beta,psi-caroten-4'-one; Bisanhydrobacterioruberin; Monoanhydrobacterioruberin; Bacterioruberin; Sorgomol; (11R)-Carlactonoic acid; (11R)-Methyl carlactonoate; (11R)-Hydroxymethyl carlactonoate

The pathway described above: Carotenoid biosynthesis - Streptomyces longhuiensis
KEGG pathway slon00906
Class: Metabolism > Metabolism of terpenoids and polyketides

Related pathways
* Terpenoid backbone biosynthesis
